Nucleotide excision repair - Actinomadura parvosata subsp. kistnae
KEGG pathway noa03420
Organism: Actinomadura parvosata subsp. kistnae (Prokaryotes > Bacteria > Actinomycetota > Nonomuraea)
Projected from a reference pathway through KEGG orthologs, so not all of it need apply to this organism.
Only part of this genome's gene assignments is listed here.
Class: Genetic Information Processing > Replication and repair

## Genes
* BKM31_49680: DNA ligase (NAD(+)) LigA [K01972; EC 6.5.1.2]
* BKM31_53305: DNA ligase (NAD(+)) LigA [K01972; EC 6.5.1.2]
* BKM31_39960: ATP-dependent DNA helicase PcrA [K03657; EC 5.6.2.4]
* BKM31_50245: DNA helicase [K03657; EC 5.6.2.4]
* BKM31_52165: ATP-dependent DNA helicase [K03657; EC 5.6.2.4]
* BKM31_52205: ATP-dependent DNA helicase [K03657; EC 5.6.2.4]
* BKM31_05355: excinuclease ABC subunit A [K03701]
* BKM31_50950: transcription-repair coupling factor [K03723; EC 5.6.2.4]
* BKM31_48970: helicase [K10843; EC 5.6.2.4]
